Glycerolipid metabolism in unclassified Alistipes (metagenomic species pangenome msp_0417)
Subsystem of Gut microbiome atlas model msp_0417, a genome-scale metabolic model of unclassified Alistipes (metagenomic species pangenome msp_0417). It holds 10 reactions.
The model file names no subsystems; reactions are grouped by the subsystem or pathway that their identifiers have in BiGG, VMH, KEGG or MetaCyc, so a group may be only a fragment of its pathway.

reaction | equation | compartment | EC | gene rule | PMID
Glycerol:NAD+ oxidoreductase | NADH + H+ + D-Glyceraldehyde -> NAD + Glycerol | cytosol | 1.1.1.1, 1.1.1.2, 1.1.1.21, 1.1.1.72 | - | -
ATP:glycerol 3-phosphotransferase | ATP + Glycerol -> ADP + Glycerol-3-phosphate | cytosol | 2.7.1.30 | - | -
acyl-CoA:sn-glycerol-3-phosphate 1-O-acyltransferase | Glycerol-3-phosphate + Acyl-CoA -> CoA + 1-Acyl-sn-glycerol 3-phosphate | cytosol | 2.3.1.15 | - | -
1-acylglycerol-3-phosphate O-acyltransferase | 1-Acyl-sn-glycerol 3-phosphate + Acyl-CoA -> CoA + 1,2-diacyl-sn-glycerol 3-phosphate | cytosol | 2.3.1.51 | - | -
Glycerol:NADP+ oxidoreductase | NADPH + H+ + D-Glyceraldehyde -> NADP + Glycerol | cytosol | 1.1.1.1, 1.1.1.2, 1.1.1.21, 1.1.1.72 | - | -
D-Glyceraldehyde:NAD+ oxidoreductase | H2O + NAD + D-Glyceraldehyde -> NADH + 2 H+ + Glycerate | cytosol | 1.2.1.3 | - | -
Phosphatidylglycerol:membrane-derived-oligosaccharide-D-glucose | Phosphatidylglycerol + Diglucosyl-diacylglycerol <-> 1,2-Diacyl-sn-glycerol + Glycerophosphoglycoglycerolipid | cytosol | 2.7.8.20 | - | -
ATP:1,2-diacylglycerol 3-phosphotransferase | ATP + 1,2-Diacyl-sn-glycerol -> ADP + 1,2-diacyl-sn-glycerol 3-phosphate | cytosol | 2.7.1.107 | - | -
UDPglucose:1,2-diacylglycerol 3-D-glucosyltransferase | UDP-glucose + 1,2-Diacyl-sn-glycerol <-> UDP + Glcbeta1->3acyl2Gro | cytosol | 2.4.1.157 | - | -
Digalactosyl-diacylglycerol galactohydrolase | H2O + DGDG -> Galactose + MGDG | cytosol | 3.2.1.22 | - | -